FMN biosynthesis in Agrilactobacillus composti DSM 18527 = JCM 14202

Class: Cofactor biosynthesis. Proteins placed by automatic annotation (unreviewed entries).

Sub-pathway: FMN from riboflavin (ATP route)
Step 1 of 1: riboflavin kinase (EC 2.7.1.26); FAD synthase (EC 2.7.7.2). Genes: FC83_GL002254 (A0A0R1Y3P2)
  riboflavin + ATP = FMN + ADP + H(+) [RHEA:14357]
  FMN + ATP + H(+) = FAD + diphosphate [RHEA:17237]
